EMBL GEMs Porticoccus hydrocarbonoclasticus MCTG13d: genome-scale metabolic model of Porticoccus hydrocarbonoclasticus MCTG13d
Built automatically with CarveMe from the RefSeq genome (Machado et al. 2018, PMID 30192979).

The model has 1288 reactions, 991 metabolites and 622 genes. Metabolites by compartment: cytosol 737, periplasm 154, extracellular space 100.
The model file names no subsystems; reactions are grouped by the subsystem or pathway that their identifiers have in BiGG, VMH, KEGG or MetaCyc, so a group may be only a fragment of its pathway.

Subsystems (reactions, genes):
- Cofactor and Prosthetic Group Biosynthesis: 126, 113
- Glycerophospholipid metabolism: 116, 16
- Cell Envelope Biosynthesis: 114, 40
- Exchange and demand reactions: 101, 0
- Transport, Inner Membrane: 75, 21
- Nucleotide Salvage Pathway: 65, 39
- Transport, Outer Membrane Porin: 53, 4
- Membrane Lipid Metabolism: 50, 18
- Lipopolysaccharide Biosynthesis / Recycling: 36, 23
- Transport: 34, 32
- Inorganic Ion Transport and Metabolism: 34, 24
- Transport, extracellular: 30, 14
- Alternate Carbon Metabolism: 29, 31
- Murein Recycling: 25, 15
- PHAs Metabolism: 24, 4
- Arginine and proline metabolism: 21, 21
- Purine and Pyrimidine Biosynthesis: 21, 20
- Tyrosine, Tryptophan, and Phenylalanine Metabolism: 20, 19
- Oxidative Phosphorylation: 19, 34
- Lysine metabolism: 16, 7
- Valine, leucine, and isoleucine metabolism: 15, 11
- Reactions with no subsystem: 14, 11
- Transport, Outer Membrane: 13, 6
- Methionine Metabolism: 13, 12
- Cysteine Metabolism: 12, 17
- Threonine and Lysine Metabolism: 12, 13
- Murein Biosynthesis: 12, 6
- Citric Acid Cycle: 11, 16
- Folate Metabolism: 11, 8
- Glycolysis / Gluconeogenesis: 11, 11
- Histidine metabolism: 10, 12
- Nitrogen metabolism: 9, 7
- Glycine and Serine Metabolism: 7, 10
- Aromatic Compounds Degradation, B Ketoadipate pathway: 6, 2
- Alanine and Aspartate Metabolism: 6, 7
- Central Metabolism: 6, 5
- Pentose phosphate pathway: 6, 5
- Glutamate metabolism: 6, 8
- 4 hydroxyphenylacetate catabolism: 5, 1
- Pyruvate metabolism: 5, 4
- Amino Acid Metabolism: 5, 6
- Anaplerotic Reactions: 5, 5
- Carbohydrates and related molecules: 4, 1
- Methylglyoxal Metabolism: 4, 3
- Amino acids and related molecules: 4, 2
- NAD Metabolism: 4, 3
- Tyrosine metabolism: 3, 1
- Aromatic Compound degradation: 3, 1
- Folate biosynthesis: 3, 3
- Fatty acid activation: 3, 1
- Glycine, serine, alanine, and threonine metabolism: 3, 2
- Butanoate metabolism: 2, 2
- Fatty Acid Degradation: 2, 2
- Vitamins and Cofactor Biosynthesis: 2, 2
- TCA cycle: 2, 2
- Riboflavin metabolism: 2, 3
- Galactose metabolism: 2, 0
- Biomass and maintenance functions: 2, 3
- Gluconeogenesis: 2, 1
- Fatty Acid Metabolism: 2, 0
- Respiration: 2, 3
- Benzoate degradation: 1, 0
- IMP Biosynthesis: 1, 1
- Stickland Reaction: 1, 1
- Glycerolipid metabolism: 1, 1
- beta-Alanine metabolism: 1, 0
- Sulfur metabolism: 1, 1
- Fatty acid synthesis: 1, 0
- Putative Transporters: 1, 0
- Pyrimidine metabolism: 1, 1
- Purine metabolism: 1, 1
- Nucleotides and nucleic acids: 1, 1
- Photosynthesis: 1, 0
- Glutathione metabolism: 1, 1
- Terpenoid backbone biosynthesis: 1, 1
- Channel-type facilitator: 1, 4
- Nucleotide Metabolism: 1, 1
- Polyprenyl Metabolism: 1, 1
- Inositol phosphate metabolism: 1, 1
- Energy Metabolism: 1, 1
- Other: 1, 0
- Membrane bioenergetics: 1, 0
- Nitrite metabolism: 1, 1
- Nucleotides: 1, 1
- Glycine, serine and threonine metabolism: 1, 1
- Glyoxylate and dicarboxylate metabolism: 1, 0
- Oxidoreduction of electron transfer metabolites: 1, 1
- Lipopolysaccharide biosynthesis: 1, 1
- Cofactor and Prosthetic Group Metabolism: 1, 3

Biomass reaction Biomass reaction: 0.000215957 10-Formyltetrahydrofolate + 0.497466 L-Alanine + 0.000215957 S-Adenosyl-L-methionine + 0.286451 L-Arginine + 0.233442 L-Asparagine + 0.233442 L-Aspartate + 52.4155 ATP + 0.00504062 Calcium + 0.00504062 Chloride + 0.000557809 Coenzyme A + 9.68419e-05 Co2+ + 0.129292 CTP + 0.000686609 Cu2+ + 0.0886878 L-Cysteine + 0.0253397 DATP + 0.0261638 DCTP + 0.0261638 DGTP + 0.0253397 DTTP + 0.000215957 Flavin adenine dinucleotide oxidized + 0.00650293 Fe2+ + 0.00756142 Fe3+ + 0.254849 L-Glutamine + 0.254849 L-Glutamate + 0.59329 Glycine + 0.208303 GTP + 47.0666 H2O + 0.0917461 L-Histidine + 0.281354 L-Isoleucine + 0.189029 Potassium + 0.436303 L-Leucine + 0.332324 L-Lysine + 0.148832 L-Methionine + 0.00840103 Magnesium + 0.000215957 5,10-Methylenetetrahydrofolate + 0.000669178 Mn2+ + 9.68419e-05 Menaquinol 8 + 0.00177318 Nicotinamide adenine dinucleotide + 0.000432883 Nicotinamide adenine dinucleotide phosphate + 0.179414 L-Phenylalanine + 0.214074 L-Proline + 0.000215957 Pyridoxal 5'-phosphate + 0.000215957 Riboflavin + 0.208977 L-Serine + 0.004201 Sulfate + 0.000215957 5,6,7,8-Tetrahydrofolate + 0.000215957 Thiamine diphosphate + 0.245675 L-Threonine + 0.0550478 L-Tryptophan + 0.133541 L-Tyrosine + 0.0968419 Undecaprenyl-diphospho-N-acetylmuramoyl-(N-acetylglucosamine)-L-ala-D-glu-meso-2,6-diaminopimeloyl-D-ala-D-ala + 0.139553 UTP + 0.409798 L-Valine + 0.000330231 Zinc => 52.2462 ADP + 52.2462 H+ + 52.242 Phosphate + 0.749462 Diphosphate